L-kynurenine degradation in Phycicoccus elongatus Lp2

Class: Amino-acid degradation. Proteins placed by automatic annotation (unreviewed entries).

Sub-pathway: L-alanine and anthranilate from L-kynurenine
Step 1 of 1: kynureninase (EC 3.7.1.3). Genes: kynU (BN10_590065, N0E0P9)
  L-kynurenine + H2O = anthranilate + L-alanine + H(+) [RHEA:16813]
  3-hydroxy-L-kynurenine + H2O = 3-hydroxyanthranilate + L-alanine + H(+) [RHEA:25143]
